Organism: Oryza sativa ssp. japonica
Source: MapMan bin assignment (PLAZA 5.0)

Genes assigned to this bin (30):
- LOC4331910 (ethylene-responsive transcription factor RAP2-13)
- LOC4336585 (ethylene-responsive transcription factor ERF038)
- LOC4336587 (ethylene-responsive transcription factor ERF038)
- LOC9271873 (ethylene-responsive transcription factor ABI4)
- LOC4330202 (ethylene-responsive transcription factor ERF024)
- LOC107277975 (ethylene-responsive transcription factor ERF022)
- LOC4339670 (ethylene-responsive transcription factor ERF061)
- LOC9272515 (uncharacterized LOC9272515)
- LOC4345541 (ethylene-responsive transcription factor RAP2-4)
- LOC4346884 (ethylene-responsive transcription factor RAP2-13)
- LOC4323832 (dehydration-responsive element-binding protein 1F)
- LOC112938276 (dehydration-responsive element-binding protein 2E)
- LOC4336472 (ethylene-responsive transcription factor ERF054)
- LOC4331412 (ethylene-responsive transcription factor ERF027)
- LOC9270349 (ethylene-responsive transcription factor ERF027)
- LOC4330752 (ethylene-responsive transcription factor RAP2-4)
- LOC4330203 (ethylene-responsive transcription factor ERF039)
- LOC107277413 (ethylene-responsive transcription factor ERF027)
- LOC4337215 (ethylene-responsive transcription factor ERF008)
- LOC107277887 (ethylene-responsive transcription factor ERF008)
- LOC107277304 (ethylene-responsive transcription factor ERF039)
- LOC107277951 (ethylene-responsive transcription factor ERF027)
- LOC4346351 (dehydration-responsive element-binding protein 2C-like)
- LOC4324418 (dehydration-responsive element-binding protein 2A-like)
- LOC9268771 (ethylene-responsive transcription factor ERF054)
- Os02g0712400
- LOC107276354 (ethylene-responsive transcription factor ERF020)
- LOC4340244 (ethylene-responsive transcription factor RAP2-9)
- LOC9270685 (ethylene-responsive transcription factor RAP2-13)
- LOC4327064 (ethylene-responsive transcription factor ERF039)

MapMan bin: RNA biosynthesis > transcriptional regulation > AP2/ERF  transcription factor superfamily > transcription factor (DREB)
Identifier: 15.5.7.2
Parent bin: RNA biosynthesis > transcriptional regulation > AP2/ERF  transcription factor superfamily
